Protein biosynthesis > translation elongation > eEF5 poly-P/G elongation factor activity > poly-P/G elongation factor (eEF5/eIF5A)
Schrenkiella parvula, MapMan bin assignment (PLAZA 5.0)

Identifier: 17.5.3.1
Parent bin: Protein biosynthesis > translation elongation > eEF5 poly-P/G elongation factor activity

Genes assigned to this bin (4):
- Sp1g12310
- Sp1g22170
- Sp3g30940
- Sp5g24460
